L-lysine degradation via saccharopine pathway in Gopherus agassizii

Class: Amino-acid degradation. Proteins placed by automatic annotation (unreviewed entries).

Sub-pathway: glutaryl-CoA from L-lysine
Step 1 of 6: saccharopine dehydrogenase (NADP(+), L-lysine-forming) (EC 1.5.1.8); saccharopine dehydrogenase (NAD(+), L-glutamate-forming) (EC 1.5.1.9). Genes: ENSGAGG00000018782.1 (A0A452ID26)
  L-saccharopine + NADP(+) + H2O = L-lysine + 2-oxoglutarate + NADPH + H(+) [RHEA:19373]
  L-saccharopine + NAD(+) + H2O = (S)-2-amino-6-oxohexanoate + L-glutamate + NADH + H(+) [RHEA:24520]

Not placed at a step:
Other members. Genes: ENSGAGG00000020097.1 (A0A452IIF5)
